Organism: Thiomicrospira cyclica ALM1. Proteins placed by automatic annotation (unreviewed entries).

Sub-pathway: iminoaspartate from L-aspartate (oxidase route)
Step 1 of 1: L-aspartate oxidase (EC 1.4.3.16). Genes: Thicy_0890 (F6DCS6)
  L-aspartate + O2 = iminosuccinate + H2O2 [RHEA:25876]

Sub-pathway: quinolinate from iminoaspartate
Step 1 of 1: quinolinate synthase (EC 2.5.1.72). Genes: Thicy_1025 (F6D8E1)
  iminosuccinate + dihydroxyacetone phosphate = quinolinate + phosphate + 2 H2O + H(+) [RHEA:25888]

Sub-pathway: nicotinate D-ribonucleotide from quinolinate
Step 1 of 1: nicotinate-nucleotide diphosphorylase (carboxylating) (EC 2.4.2.19). Genes: Thicy_0694 (F6DC80)
  nicotinate beta-D-ribonucleotide + CO2 + diphosphate = quinolinate + 5-phospho-alpha-D-ribose 1-diphosphate + 2 H(+) [RHEA:12733]

Sub-pathway: deamido-NAD(+) from nicotinate D-ribonucleotide
Step 1 of 1: nicotinate-nucleotide adenylyltransferase (EC 2.7.7.18). Genes: nadD (Thicy_1382, F6D9U6)
  nicotinate beta-D-ribonucleotide + ATP + H(+) = deamido-NAD(+) + diphosphate [RHEA:22860]

Sub-pathway: NAD(+) from deamido-NAD(+) (L-Gln route)
Step 1 of 1: NAD(+) synthase (glutamine-hydrolyzing) (EC 6.3.5.1). Genes: nadE (Thicy_1125, F6D8P1)
  deamido-NAD(+) + L-glutamine + ATP + H2O = L-glutamate + AMP + diphosphate + NAD(+) + H(+) [RHEA:24384]

Pathway: NAD(+) biosynthesis (cofactor biosynthesis) in Thiomicrospira cyclica ALM1.
